Clusters of the STRING functional association network
Organism: Bombyx mori
Each line gives the genes, then the name.

H9ISU4_BOMMO, H9IWQ8_BOMMO, H9IXV1_BOMMO, H9IYT4_BOMMO, H9IZT6_BOMMO, H9J1Z1_BOMMO, H9J2B1_BOMMO, H9J323_BOMMO, H9J7V9_BOMMO, H9JAF5_BOMMO, H9JD08_BOMMO, H9JDC2_BOMMO, H9JDE2_BOMMO, H9JEF8_BOMMO, H9JEF9_BOMMO, H9JH73_BOMMO, H9JI74_BOMMO, H9JI75_BOMMO, H9JIB8_BOMMO, H9JKU6_BOMMO, H9JLU1_BOMMO, H9JM75_BOMMO, H9JNY4_BOMMO, H9JNY5_BOMMO, H9JP81_BOMMO, H9JQJ9_BOMMO, H9JR94_BOMMO, H9JRW7_BOMMO, H9JS19_BOMMO, H9JS20_BOMMO, H9JS21_BOMMO, H9JT49_BOMMO, H9JVP2_BOMMO, H9JX23_BOMMO, H9JXG6_BOMMO, H9JXG7_BOMMO, H9JXG8_BOMMO -> Mixed, incl. Ubiquitin-dependent protein catabolic process via the N-end rule pathway, and Domain Homologous to E6-AP Carboxyl Terminus with
H9IWQ8_BOMMO, H9IYT4_BOMMO, H9J1Z1_BOMMO, H9J2B1_BOMMO, H9JAF5_BOMMO, H9JD08_BOMMO, H9JDC2_BOMMO, H9JDE2_BOMMO, H9JEF8_BOMMO, H9JEF9_BOMMO, H9JH73_BOMMO, H9JI74_BOMMO, H9JI75_BOMMO, H9JIB8_BOMMO, H9JKU6_BOMMO, H9JLU1_BOMMO, H9JM75_BOMMO, H9JNY4_BOMMO, H9JNY5_BOMMO, H9JR94_BOMMO, H9JRW7_BOMMO, H9JX23_BOMMO, H9JXG6_BOMMO, H9JXG7_BOMMO, H9JXG8_BOMMO -> Mixed, incl. Ubiquitin-dependent protein catabolic process via the N-end rule pathway, and Domain Homologous to E6-AP Carboxyl Terminus with
H9J1Z1_BOMMO, H9JAF5_BOMMO, H9JDC2_BOMMO, H9JDE2_BOMMO, H9JEF8_BOMMO, H9JEF9_BOMMO, H9JH73_BOMMO, H9JI74_BOMMO, H9JI75_BOMMO, H9JIB8_BOMMO, H9JKU6_BOMMO, H9JLU1_BOMMO, H9JM75_BOMMO, H9JR94_BOMMO, H9JX23_BOMMO, H9JXG6_BOMMO, H9JXG7_BOMMO, H9JXG8_BOMMO -> Mixed, incl. Ubiquitin-dependent protein catabolic process via the N-end rule pathway, and Regulation of histone H2A K63-linked ubiquitination
H9JAF5_BOMMO, H9JDC2_BOMMO, H9JDE2_BOMMO, H9JEF8_BOMMO, H9JEF9_BOMMO, H9JI74_BOMMO, H9JI75_BOMMO, H9JIB8_BOMMO, H9JKU6_BOMMO, H9JLU1_BOMMO, H9JX23_BOMMO -> Mixed, incl. Regulation of histone H2A K63-linked ubiquitination, and Putative zinc finger in N-recognin, a recognition component of the N-end rule pathway
H9JDC2_BOMMO, H9JDE2_BOMMO, H9JI74_BOMMO, H9JI75_BOMMO, H9JX23_BOMMO -> Regulation of histone H2A K63-linked ubiquitination, and Ubiquitin-dependent protein catabolic process via the N-end rule pathway
H9J1Z1_BOMMO, H9JH73_BOMMO, H9JM75_BOMMO, H9JR94_BOMMO, H9JXG6_BOMMO, H9JXG7_BOMMO, H9JXG8_BOMMO -> Ubiquitin-dependent protein catabolic process via the N-end rule pathway, and protein-N-terminal asparagine amidohydrolase activity
H9ISU4_BOMMO, H9IXV1_BOMMO, H9IZT6_BOMMO, H9J323_BOMMO, H9J7V9_BOMMO, H9JP81_BOMMO, H9JQJ9_BOMMO, H9JS19_BOMMO, H9JS20_BOMMO, H9JS21_BOMMO, H9JT49_BOMMO, H9JVP2_BOMMO -> Mixed, incl. Eukaryotic translation initiation factor 4F complex, and Rescue of stalled ribosome
H9J7V9_BOMMO, H9JP81_BOMMO, H9JQJ9_BOMMO, H9JS19_BOMMO, H9JS20_BOMMO, H9JS21_BOMMO, H9JVP2_BOMMO -> Mixed, incl. Eukaryotic translation initiation factor 4F complex, and Rescue of stalled ribosome
BmorCPR25, BmorCPR26, BmorCPR36, BmorCPR52, BmorCPR30, H9IWF8_BOMMO, H9JCM5_BOMMO, H9JDB0_BOMMO, H9JDF9_BOMMO, H9JIF8_BOMMO -> Mixed, incl. Lysine-acetylated histone binding, and A20-like zinc finger
H9IWF8_BOMMO, H9JCM5_BOMMO, H9JDB0_BOMMO, H9JDF9_BOMMO, H9JIF8_BOMMO -> Mixed, incl. A20-like zinc finger, and Cul4A-RING E3 ubiquitin ligase complex
H9J090_BOMMO, H9J091_BOMMO, H9J092_BOMMO, H9J1H6_BOMMO, H9J1X4_BOMMO, H9J4F1_BOMMO, H9J4F3_BOMMO, H9J4F4_BOMMO, H9J660_BOMMO, H9J6A8_BOMMO, H9J6A9_BOMMO, H9J6S2_BOMMO, H9JB25_BOMMO, H9JBQ3_BOMMO, H9JDA9_BOMMO, H9JFM9_BOMMO, H9JFP2_BOMMO, H9JGT7_BOMMO, H9JJ48_BOMMO, H9JJ49_BOMMO, H9JLF7_BOMMO, H9JLF8_BOMMO, H9JLX3_BOMMO, H9JLX4_BOMMO, H9JN06_BOMMO, H9JNS7_BOMMO, H9JNS8_BOMMO, H9JS91_BOMMO, H9JS92_BOMMO, H9JSY1_BOMMO, H9JSZ0_BOMMO, H9JX12_BOMMO, H9JXQ1_BOMMO -> Mixed, incl. FAM91 C-terminus, and Synthesis, secretion, and inactivation of Glucagon-like Peptide-1 (GLP-1)
H9J1X4_BOMMO, H9J4F1_BOMMO, H9J4F3_BOMMO, H9J4F4_BOMMO, H9J6A8_BOMMO, H9J6A9_BOMMO, H9JB25_BOMMO, H9JFM9_BOMMO, H9JGT7_BOMMO, H9JJ48_BOMMO, H9JJ49_BOMMO, H9JLF7_BOMMO, H9JLF8_BOMMO, H9JLX4_BOMMO, H9JN06_BOMMO, H9JS91_BOMMO, H9JS92_BOMMO, H9JSY1_BOMMO, H9JSZ0_BOMMO, H9JX12_BOMMO, H9JXQ1_BOMMO -> Mixed, incl. FAM91 C-terminus, and Synthesis, secretion, and inactivation of Glucagon-like Peptide-1 (GLP-1)
H9J6A8_BOMMO, H9J6A9_BOMMO, H9JLF7_BOMMO, H9JLF8_BOMMO, H9JS91_BOMMO, H9JS92_BOMMO, H9JSY1_BOMMO, H9JSZ0_BOMMO, H9JX12_BOMMO, H9JXQ1_BOMMO -> FAM91 C-terminus, and Rap/ran-GAP
H9J6A8_BOMMO, H9J6A9_BOMMO, H9JS91_BOMMO, H9JS92_BOMMO, H9JXQ1_BOMMO -> Mixed, incl. FAM91 C-terminus, and Rap/ran-GAP
H9ITW4_BOMMO, H9JAC9_BOMMO, H9JAD2_BOMMO, H9JI41_BOMMO, H9JQH3_BOMMO -> Prefoldin subunit
H9JB25_BOMMO, H9JGT7_BOMMO, H9JJ48_BOMMO, H9JJ49_BOMMO, H9JN06_BOMMO -> Synthesis, secretion, and inactivation of Glucagon-like Peptide-1 (GLP-1), and Leucine Rich Repeat
H9J090_BOMMO, H9J091_BOMMO, H9J092_BOMMO, H9J1H6_BOMMO, H9J660_BOMMO, H9J6S2_BOMMO, H9JBQ3_BOMMO, H9JDA9_BOMMO, H9JFP2_BOMMO, H9JLX3_BOMMO, H9JNS7_BOMMO, H9JNS8_BOMMO -> Mixed, incl. ATP-gated ion channel activity, and The ELM2 (Egl-27 and MTA1 homology 2) domain is a small domain of unknown function. It is found in the MTA1 protein that is part of the NuRD complex PUBMED:10226007. The domain is usually found to the N terminus of a myb-like DNA binding domain SANT ...
H9J091_BOMMO, H9J092_BOMMO, H9J1H6_BOMMO, H9J6S2_BOMMO, H9JDA9_BOMMO, H9JNS7_BOMMO, H9JNS8_BOMMO -> Mixed, incl. ATP-gated ion channel activity, and GTPase activation
H9ISF0_BOMMO, H9IVP5_BOMMO, H9IX59_BOMMO, H9IX81_BOMMO, H9IYP6_BOMMO, H9IZF4_BOMMO, H9J2I6_BOMMO, H9J780_BOMMO, H9J8E5_BOMMO, H9JAK7_BOMMO, H9JAL7_BOMMO, H9JBJ3_BOMMO, H9JH23_BOMMO, H9JI70_BOMMO, H9JI71_BOMMO, H9JI72_BOMMO, H9JIX0_BOMMO, H9JIX1_BOMMO, H9JJ71_BOMMO, H9JJN0_BOMMO, wibg, H9JP38_BOMMO, H9JQK4_BOMMO, H9JQR1_BOMMO, H9JRG1_BOMMO, H9JTF2_BOMMO, H9JUF6_BOMMO, H9JWS1_BOMMO, H9JXU5_BOMMO, Pym -> Mixed, incl. tRNA 5-leader removal, and Eukaryotic protein of unknown function (DUF829)
H9ISF0_BOMMO, H9IX59_BOMMO, H9IX81_BOMMO, H9IYP6_BOMMO, H9J2I6_BOMMO, H9J8E5_BOMMO, H9JAK7_BOMMO, H9JH23_BOMMO, H9JIX0_BOMMO, H9JIX1_BOMMO, H9JJ71_BOMMO, H9JP38_BOMMO, H9JRG1_BOMMO, H9JTF2_BOMMO, H9JXU5_BOMMO -> Mixed, incl. Cellularization cleavage furrow, and Myo-inositol oxygenase
H9ISF0_BOMMO, H9IX59_BOMMO, H9IX81_BOMMO, H9IYP6_BOMMO, H9JH23_BOMMO, H9JP38_BOMMO, H9JRG1_BOMMO -> Mixed, incl. cAMP binding, and Oxidoreductase family, NAD-binding Rossmann fold
H9IVP5_BOMMO, H9IZF4_BOMMO, H9J780_BOMMO, H9JAL7_BOMMO, H9JBJ3_BOMMO, H9JI70_BOMMO, H9JI71_BOMMO, H9JI72_BOMMO, H9JJN0_BOMMO, wibg, H9JQK4_BOMMO, H9JQR1_BOMMO, H9JUF6_BOMMO, H9JWS1_BOMMO, Pym -> Mixed, incl. tRNA 5-leader removal, and Eukaryotic protein of unknown function (DUF829)
H9IZF4_BOMMO, H9JAL7_BOMMO, H9JI70_BOMMO, H9JI71_BOMMO, H9JJN0_BOMMO -> Eukaryotic protein of unknown function (DUF829), and Tetratricopeptide repeat
H9IVP5_BOMMO, H9JBJ3_BOMMO, wibg, H9JQK4_BOMMO, H9JUF6_BOMMO -> tRNA 5-leader removal
H9ITT3_BOMMO, H9IXN6_BOMMO, H9IYW0_BOMMO, H9IZ38_BOMMO, H9IZ39_BOMMO, H9J122_BOMMO, H9J1G3_BOMMO, H9J279_BOMMO, H9J2K5_BOMMO, H9J541_BOMMO, H9J6R9_BOMMO, H9J6S0_BOMMO, H9J6X7_BOMMO, H9J7Z2_BOMMO, H9JAS2_BOMMO, CPR8, H9JDD8_BOMMO, H9JDQ1_BOMMO, Hel, H9JG56_BOMMO, H9JH25_BOMMO, H9JI25_BOMMO, H9JI26_BOMMO, H9JI27_BOMMO, H9JKC0_BOMMO, H9JKC1_BOMMO, H9JN88_BOMMO, H9JP89_BOMMO, H9JPC6_BOMMO, H9JPC7_BOMMO, H9JQ65_BOMMO, H9JR25_BOMMO, H9JUG1_BOMMO, H9JVI3_BOMMO, H9JVM5_BOMMO -> Mixed, incl. Palmitate, and Polynucleotide adenylyltransferase activity
H9ITT3_BOMMO, H9IXN6_BOMMO, H9IYW0_BOMMO, H9IZ38_BOMMO, H9IZ39_BOMMO, H9J122_BOMMO, H9J1G3_BOMMO, H9J279_BOMMO, H9J2K5_BOMMO, H9J541_BOMMO, H9J6X7_BOMMO, H9J7Z2_BOMMO, H9JAS2_BOMMO, H9JDD8_BOMMO, H9JG56_BOMMO, H9JH25_BOMMO, H9JI25_BOMMO, H9JI26_BOMMO, H9JI27_BOMMO, H9JKC0_BOMMO, H9JKC1_BOMMO, H9JN88_BOMMO, H9JP89_BOMMO, H9JPC6_BOMMO, H9JPC7_BOMMO, H9JQ65_BOMMO, H9JR25_BOMMO, H9JVI3_BOMMO, H9JVM5_BOMMO -> Mixed, incl. Palmitate, and Polynucleotide adenylyltransferase activity
H9ITT3_BOMMO, H9IYW0_BOMMO, H9J122_BOMMO, H9J279_BOMMO, H9J2K5_BOMMO, H9J541_BOMMO, H9J6X7_BOMMO, H9J7Z2_BOMMO, H9JAS2_BOMMO, H9JDD8_BOMMO, H9JG56_BOMMO, H9JH25_BOMMO, H9JI25_BOMMO, H9JI26_BOMMO, H9JI27_BOMMO, H9JN88_BOMMO, H9JPC6_BOMMO, H9JPC7_BOMMO, H9JQ65_BOMMO, H9JR25_BOMMO, H9JVI3_BOMMO, H9JVM5_BOMMO -> Mixed, incl. Palmitate, and Polynucleotide adenylyltransferase activity
H9ITT3_BOMMO, H9J122_BOMMO, H9JAS2_BOMMO, H9JDD8_BOMMO, H9JG56_BOMMO, H9JH25_BOMMO, H9JI25_BOMMO, H9JI26_BOMMO, H9JI27_BOMMO, H9JN88_BOMMO, H9JPC6_BOMMO, H9JPC7_BOMMO, H9JQ65_BOMMO, H9JR25_BOMMO, H9JVM5_BOMMO -> Mixed, incl. Polynucleotide adenylyltransferase activity, and Negative regulation of mRNA polyadenylation
H9J122_BOMMO, H9JDD8_BOMMO, H9JI26_BOMMO, H9JI27_BOMMO, H9JN88_BOMMO, H9JQ65_BOMMO -> TRAMP complex, and Termination of RNA polymerase II transcription
H9JAS2_BOMMO, H9JG56_BOMMO, H9JPC6_BOMMO, H9JPC7_BOMMO, H9JVM5_BOMMO -> Negative regulation of mRNA polyadenylation, and Proline-rich domain in spliceosome associated proteins
H9IYW0_BOMMO, H9J279_BOMMO, H9J2K5_BOMMO, H9J541_BOMMO, H9J6X7_BOMMO, H9J7Z2_BOMMO, H9JVI3_BOMMO -> Palmitate, and AAA domain
H9IXN6_BOMMO, H9J1G3_BOMMO, H9JKC0_BOMMO, H9JKC1_BOMMO, H9JP89_BOMMO -> Mixed, incl. The RING-variant domain is a C4HC3 zinc-finger like motif found in a number of cellular and viral proteins. Some of these proteins have been shown both in vivo and in vitro to have ubiquitin E3 ligase activity., and MYND finger
H9J6R9_BOMMO, H9J6S0_BOMMO, CPR8, H9JDQ1_BOMMO, Hel -> TLR4 regulator and MIR-interacting MSAP, and Mitotic spindle assembly
H9ISF6_BOMMO, H9ITH1_BOMMO, H9ITH2_BOMMO, H9IUP6_BOMMO, H9IWV0_BOMMO, H9IX11_BOMMO, H9IXY3_BOMMO, H9IZY9_BOMMO, H9J011_BOMMO, H9J592_BOMMO, H9JCA5_BOMMO, H9JCA6_BOMMO, H9JCK4_BOMMO, H9JCT2_BOMMO, H9JCT3_BOMMO, H9JEG3_BOMMO, H9JEG4_BOMMO, H9JF95_BOMMO, H9JG35_BOMMO, H9JHH0_BOMMO, H9JIN1_BOMMO, H9JIZ3_BOMMO, H9JJX7_BOMMO, H9JJX8_BOMMO, H9JP64_BOMMO, H9JQ31_BOMMO, H9JQ32_BOMMO, H9JQ90_BOMMO, H9JQI6_BOMMO, H9JRT1_BOMMO, H9JS39_BOMMO, H9JT47_BOMMO, H9JTS0_BOMMO, H9JU50_BOMMO, H9JV44_BOMMO, H9JWI7_BOMMO, H9JY80_BOMMO -> Mostly uncharacterized, incl. p25-alpha , and Smoothelin cytoskeleton protein
H9ITH1_BOMMO, H9ITH2_BOMMO, H9IUP6_BOMMO, H9IWV0_BOMMO, H9J011_BOMMO, H9J592_BOMMO, H9JCA5_BOMMO, H9JCA6_BOMMO, H9JCK4_BOMMO, H9JEG3_BOMMO, H9JEG4_BOMMO, H9JF95_BOMMO, H9JIN1_BOMMO, H9JIZ3_BOMMO, H9JQ90_BOMMO, H9JQI6_BOMMO, H9JRT1_BOMMO, H9JS39_BOMMO, H9JTS0_BOMMO, H9JU50_BOMMO, H9JV44_BOMMO, H9JY80_BOMMO -> Mixed, incl. p25-alpha , and Circadian rhythm - fly
H9ITH1_BOMMO, H9ITH2_BOMMO, H9IUP6_BOMMO, H9J011_BOMMO, H9JCA5_BOMMO, H9JCA6_BOMMO, H9JCK4_BOMMO, H9JEG3_BOMMO, H9JEG4_BOMMO, H9JIN1_BOMMO, H9JIZ3_BOMMO, H9JQ90_BOMMO, H9JTS0_BOMMO, H9JV44_BOMMO, H9JY80_BOMMO -> Mostly uncharacterized, incl. Glutathione S-transferase, C-terminal domain, and Gamma-aminobutyric acid signaling pathway
H9ITH1_BOMMO, H9ITH2_BOMMO, H9IUP6_BOMMO, H9JEG3_BOMMO, H9JEG4_BOMMO, H9JIN1_BOMMO, H9JQ90_BOMMO, H9JTS0_BOMMO, H9JV44_BOMMO, H9JY80_BOMMO -> Mixed, incl. Glutathione S-transferase, C-terminal domain, and Gamma-aminobutyric acid signaling pathway
DnaJ-8, DnaJ-10, DnaJ-21, DnaJ-22, DnaJ-24 -> DnaJ domain, conserved site, and Golgi vesicle prefusion complex stabilization
H9ITH1_BOMMO, H9ITH2_BOMMO, H9JEG3_BOMMO, H9JQ90_BOMMO, H9JV44_BOMMO -> Mixed, incl. Glutathione S-transferase, C-terminal domain, and Polysomal ribosome
H9IWV0_BOMMO, H9J592_BOMMO, H9JF95_BOMMO, H9JQI6_BOMMO, H9JS39_BOMMO, H9JU50_BOMMO -> p25-alpha , and Circadian rhythm - fly
